A KEGG organism pathway
Organism: Streptomyces halobius (Prokaryotes > Bacteria > Actinomycetota > Streptomyces)
Projected from a reference pathway through KEGG orthologs, so not all of it need apply to this organism.
Only part of this genome's gene assignments is listed here.

Reactions:
* 2-Oxo-2,3-dihydrofuran-5-acetate => 3-Oxoadipate. 2-Oxo-2,3-dihydrofuran-5-acetate + H2O <=> 3-Oxoadipate (R02991, EC 3.1.1.24). Catalysed by 3-oxoadipate enol-lactonase / 4-carboxymuconolactone decarboxylase: pcaC (K9S39_11055).
* Cyclohexane-1-carboxylate => trans-4-Hydroxycyclohexanecarboxylate. Cyclohexane-1-carboxylate + 2 Reduced ferredoxin + Oxygen + 2 H+ <=> trans-4-Hydroxycyclohexanecarboxylate + 2 Oxidized ferredoxin + H2O (R13327, EC 1.14.15.40). Catalysed by 3-phenylpropionate/trans-cinnamate dioxygenase ferredoxin reductase component: K9S39_29930, K9S39_32540, K9S39_37230.
* 4-Hydroxy-2-oxopentanoate => Acetaldehyde + Pyruvate. Acetaldehyde + Pyruvate <=> 4-Hydroxy-2-oxopentanoate (R00750, EC 4.1.3.39). Catalysed by 4-hydroxy 2-oxovalerate aldolase: K9S39_11775.
* 3-Oxoadipyl-CoA => Succinyl-CoA + Acetyl-CoA. Succinyl-CoA + Acetyl-CoA <=> CoA + 3-Oxoadipyl-CoA (R00829, EC 2.3.1.16). Catalysed by acetyl-CoA acyltransferase: K9S39_08230, K9S39_31380, K9S39_12655.
* 2-Carboxy-2,5-dihydro-5-oxofuran-2-acetate <=> 2-Oxo-2,3-dihydrofuran-5-acetate. 2-Carboxy-2,5-dihydro-5-oxofuran-2-acetate <=> 2-Oxo-2,3-dihydrofuran-5-acetate + CO2 (R03470, EC 4.1.1.44). Catalysed by 3-oxoadipate enol-lactonase / 4-carboxymuconolactone decarboxylase: pcaC.
* 3-Hydroxypimeloyl-CoA => 3-Oxopimeloyl-CoA. 3-Hydroxypimeloyl-CoA + NAD+ <=> 3-Oxopimeloyl-CoA + NADH + H+ (R05305, EC 1.1.1.35). Catalysed by 3-hydroxyacyl-CoA dehydrogenase / enoyl-CoA hydratase / 3-hydroxybutyryl-CoA epimerase: K9S39_08120.
* 3-Oxopimeloyl-CoA => Glutaryl-CoA. 3-Oxopimeloyl-CoA + CoA <=> Glutaryl-CoA + Acetyl-CoA (R05586, EC 2.3.1.16). Catalysed by acetyl-CoA acyltransferase: K9S39_08230, K9S39_31380, K9S39_12655.
* Glutaryl-CoA => Crotonoyl-CoA. Glutaryl-CoA + Electron-transferring flavoprotein <=> Crotonoyl-CoA + Reduced electron-transferring flavoprotein + CO2 (R02488, EC 1.3.8.6). Catalysed by glutaryl-CoA dehydrogenase: K9S39_00235, K9S39_34295.
* Crotonoyl-CoA => (S)-3-Hydroxybutanoyl-CoA. (S)-3-Hydroxybutanoyl-CoA <=> Crotonoyl-CoA + H2O (R03026, EC 4.2.1.17). Catalysed by enoyl-CoA hydratase: K9S39_15235; 3-hydroxyacyl-CoA dehydrogenase / enoyl-CoA hydratase / 3-hydroxybutyryl-CoA epimerase: K9S39_08120.
* (S)-3-Hydroxybutanoyl-CoA => Acetoacetyl-CoA. (S)-3-Hydroxybutanoyl-CoA + NADP+ <=> Acetoacetyl-CoA + NADPH + H+ (R01976, EC 1.1.1.157). Catalysed by 3-hydroxybutyryl-CoA dehydrogenase: K9S39_09155, K9S39_22895.
* Acetoacetyl-CoA => Acetyl-CoA. 2 Acetyl-CoA <=> CoA + Acetoacetyl-CoA (R00238, EC 2.3.1.16, 2.3.1.9). Catalysed by acetyl-CoA C-acetyltransferase: K9S39_08125, K9S39_08230, K9S39_15480, K9S39_27175, K9S39_31380, K9S39_37340; acetyl-CoA acyltransferase: K9S39_08230, K9S39_31380, K9S39_12655.

This pathway is Benzoate degradation - Streptomyces halobius.
KEGG pathway shau00362
Class: Metabolism > Xenobiotics biodegradation and metabolism
